One CAZy family.
Mechanism: Inverting e
Clan: GH-F
3D Structure Status: 5-fold β-propeller
Catalytic Nucleophile/Base: Asp
Catalytic Proton Donor: Glu

Activities (name, then the residues and bonds around the reacting bond, then the reactant):
EC 3.2.1.99: arabinan endo-a-1,5-arabinofuranosidase aLAraf 1,5 aLAraf 1,5 aLAraf 1,5 aLAraf H2O
EC 3.2.1.-: arabinan exo-a-1,5-L-arabinofuranosidase [aLAraf 1,5 aLAraf 1,5 aLAraf H2O
Characterized enzymes:
endo-α-1,5-L-arabinanase (BlAbn1; BLi03029; BL00353), EC 3.2.1.99 - Bacillus licheniformis DSM 13 = ATCC 14580; GenBank AAU41895.1; UniProt Q65GB9; PDB 6B7K
endo-α-1,5-L-arabinanase (AbnA; BLABNase; BLi01295; BL02653), EC 3.2.1.99 - Bacillus licheniformis DSM 13 = ATCC 14580; GenBank AAU40201.1; UniProt Q65L63
endo-α-1,5-L-arabinanase (Anb), EC 3.2.1.99 - Bacillus licheniformis KCS12; GenBank BAI47539.1; UniProt D0FZZ4
endo-α-1,5-L-arabinanase / protopectinase C (PPase-C), EC 3.2.1.99 - Bacillus subtilis IFO3134; GenBank BAA20372.1; UniProt O07078
endo-α-1,5-L-arabinanase (AbnA; BSU28810) (Arb43A), EC 3.2.1.99 - Bacillus subtilis subsp. subtilis str. 168; GenBank CAB14841.2; UniProt A0A6M3ZJV7, P94522; PDB 1UV4
endo-α-1,5-L-arabinanase / exo-α-1,5-L-arabinanase 43A (ArbA; CJA_0805) (Arb43A), EC 3.2.1.99, 3.2.1.- - Cellvibrio japonicus Ueda107; GenBank ACE84667.1; UniProt B3PKP8, P95470; PDB 1GYD, 1GYE, 1GYH
α-1,5-L-arabinanase (AbnB;HUS_CDS25) (intracellular), EC 3.2.1.99 - Geobacillus stearothermophilus T-6 NCIMB 40222; GenBank ACE73676.1; UniProt B3EYM8; PDB 3CU9, 3D5Y, 3D5Z, 3D60, 3D61, 6F1G
endo-α-1,5-L-arabinanase (ABN-TS), EC 3.2.1.99 - Geobacillus thermodenitrificans TS-3; GenBank BAB64339.1; UniProt Q93HT9; PDB 1WL7, 6A8H, 6A8I
endo-α-1,5-L-arabinanase (AbnZ1), EC 3.2.1.99 - Paenibacillus polymyxa Z6; GenBank AHA50062.1; UniProt V5LER1
exo-α-1,5-L-arabinanase (Arn3; ARN3), EC 3.2.1.- - uncultured bacterium; GenBank ADB43999.1; UniProt D2XML8; PDB 4KCB
endo-α-1,5-L-arabinanase (Ara; PcARA), EC 3.2.1.99 - Phanerochaete chrysosporium BKM-F-1767; GenBank AFN42888.1; UniProt I6XPK9
endo-1,5-α-L-arabinanase (RmArase), EC 3.2.1.99 - Rhizomucor miehei CAU432; GenBank AHF50152.1; UniProt A0A0C4JZB0
endo-α-1,5-L-arabinanase (AbnA;BSU28810) (Arb43A), EC 3.2.1.99 - Bacillus subtilis subsp. subtilis str. 168; GenBank CAA99586.1; UniProt P94522; PDB 1UV4

The entry described above is Glycoside Hydrolase family GH43_5.